Organism: Glycine max
Source: MapMan bin assignment (MapMan store resource 533)

Genes assigned to this bin (5):
glyma.13g107600, LOC100806958, LOC102659507, LOC102659940, LOC100815106

MapMan bin: Cytoskeleton organisation > plastid movement > actin stability co-factor (PMIR)
Identifier: 20.5.5
Parent bin: Cytoskeleton organisation > plastid movement
